Organism: Lutibacter agarilyticus. Proteins placed by automatic annotation (unreviewed entries).

Sub-pathway: L-homocysteine from S-adenosyl-L-homocysteine
Step 1 of 1: adenosylhomocysteinase (EC 3.13.2.1). Genes: ahcY (SAMN06265371_10883, A0A238Y7J1)
  S-adenosyl-L-homocysteine + H2O = L-homocysteine + adenosine [RHEA:21708]

Pathway: L-homocysteine biosynthesis (amino-acid biosynthesis) in Lutibacter agarilyticus.
